Cagra.2007s0026 targets
Capsella grandiflora, PlantRegMap

Method: promoter motif matches that lie in conserved elements or pass the FunTFBS conservation filter

Targets with a functional binding site (FunTFBS) (49):
Cagra.0004s0004, Cagra.0007s0030, Cagra.0007s0096, Cagra.0062s0019, Cagra.0147s0052, Cagra.0196s0006, Cagra.0248s0027, Cagra.0316s0013, Cagra.0495s0069, Cagra.0568s0077, Cagra.0834s0028, Cagra.0834s0029, Cagra.0846s0002, Cagra.0891s0005, Cagra.10862s0002, Cagra.1195s0019, Cagra.1195s0020, Cagra.1268s0016, Cagra.1268s0044, Cagra.1305s0003, Cagra.1336s0019, Cagra.1472s0011, Cagra.15018s0003, Cagra.1535s0012, Cagra.15542s0002,
Cagra.1626s0045, Cagra.1629s0012, Cagra.1659s0007, Cagra.1696s0007, Cagra.1725s0055, Cagra.1725s0093, Cagra.1850s0020, Cagra.1968s0044, Cagra.2026s0001, Cagra.20943s0005, Cagra.2098s0064, Cagra.2145s0005, Cagra.2374s0006, Cagra.2961s0047, Cagra.3346s0012, Cagra.3527s0031, Cagra.3807s0005, Cagra.5494s0017, Cagra.5575s0004, Cagra.5862s0023, Cagra.6122s0001, Cagra.8400s0002, Cagra.8967s0010, Cagra.9566s0008

Targets with a motif in a conserved element (180):
Cagra.14891s0005, Cagra.4003s0040, Cagra.0342s0036, Cagra.6197s0019, Cagra.1317s0070, Cagra.0878s0005, Cagra.3373s0035, Cagra.3678s0009, Cagra.4077s0001, Cagra.5414s0025, Cagra.4091s0015, Cagra.0483s0070, Cagra.1365s0122, Cagra.5118s0048, Cagra.1671s0408, Cagra.1062s0051, Cagra.4909s0015, Cagra.1772s0032, Cagra.1597s0012, Cagra.0450s0035, Cagra.2350s0053, Cagra.0495s0057, Cagra.1642s0003, Cagra.12562s0002, Cagra.6952s0002,
Cagra.0147s0050, Cagra.2771s0006, Cagra.7254s0003, Cagra.1268s0040, Cagra.0244s0004, Cagra.0605s0110, Cagra.2991s0024, Cagra.0301s0014, Cagra.11446s0004, Cagra.1725s0027, Cagra.0897s0006, Cagra.1952s0026, Cagra.0084s0056, Cagra.1365s0121, Cagra.3166s0030, Cagra.6594s0016, Cagra.0338s0022, Cagra.2310s0020, Cagra.3517s0048, Cagra.1838s0009, Cagra.2281s0034, Cagra.3807s0015, Cagra.9070s0001, Cagra.0891s0085, Cagra.1111s0015,
Cagra.3366s0017, Cagra.7167s0010, Cagra.3427s0001, Cagra.9568s0009, Cagra.1443s0001, Cagra.1671s0185, Cagra.3181s0022, Cagra.1085s0044, Cagra.2418s0010, Cagra.4326s0001, Cagra.0946s0024, Cagra.10304s0017, Cagra.2350s0082, Cagra.1433s0007, Cagra.0147s0034, Cagra.0133s0106, Cagra.0096s0025, Cagra.5414s0060, Cagra.15036s0059, Cagra.1262s0027, Cagra.1036s0044, Cagra.1671s0158, Cagra.1226s0088, Cagra.0228s0057, Cagra.3823s0003,
Cagra.3501s0027, Cagra.0050s0126, Cagra.4395s0010, Cagra.3166s0064, Cagra.1131s0007, Cagra.2310s0019, Cagra.0917s0042, Cagra.26283s0004, Cagra.1725s0022, Cagra.2175s0006, Cagra.0050s0106, Cagra.1365s0083, Cagra.0551s0046, Cagra.1725s0021, Cagra.0147s0036, Cagra.3706s0020, Cagra.0483s0064, Cagra.1158s0006, Cagra.0084s0022, Cagra.0043s0022, Cagra.0562s0035, Cagra.9490s0015, Cagra.0964s0009, Cagra.2641s0001, Cagra.4137s0004,
Cagra.2350s0096, Cagra.0316s0030, Cagra.2552s0018, Cagra.1535s0004, Cagra.1702s0003, Cagra.1549s0004, Cagra.17706s0002, Cagra.2238s0016, Cagra.2104s0007, Cagra.0062s0023, Cagra.0926s0041, Cagra.0537s0015, Cagra.2905s0005, Cagra.1261s0011, Cagra.0824s0055, Cagra.4093s0010, Cagra.1562s0022, Cagra.0133s0093, Cagra.0887s0007, Cagra.0836s0002, Cagra.10277s0001, Cagra.1085s0054, Cagra.6942s0011, Cagra.0179s0024, Cagra.0342s0017,
Cagra.1582s0026, Cagra.4006s0030, Cagra.0824s0047, Cagra.2097s0023, Cagra.3285s0016, Cagra.4003s0041, Cagra.10399s0012, Cagra.2383s0005, Cagra.0926s0085, Cagra.1535s0005, Cagra.0946s0002, Cagra.2968s0003, Cagra.0568s0211, Cagra.2991s0032, Cagra.0239s0075, Cagra.3517s0049, Cagra.10175s0002, Cagra.1843s0002, Cagra.1707s0015, Cagra.6170s0013, Cagra.1365s0035, Cagra.1995s0010, Cagra.1517s0028, Cagra.4343s0001, Cagra.0612s0044,
Cagra.2238s0015, Cagra.2935s0001, Cagra.1085s0031, Cagra.1636s0014, Cagra.1597s0011, Cagra.0860s0005, Cagra.6254s0022, Cagra.13578s0002, Cagra.0876s0034, Cagra.0887s0008, Cagra.1655s0035, Cagra.1681s0052, Cagra.2925s0017, Cagra.2097s0020, Cagra.1225s0086, Cagra.1629s0020, Cagra.1968s0091, Cagra.0612s0049, Cagra.6160s0007, Cagra.2306s0002, Cagra.2625s0014, Cagra.0216s0045, Cagra.2961s0043, Cagra.1415s0014, Cagra.4222s0009,
Cagra.9566s0001, Cagra.1961s0068, Cagra.1036s0075, Cagra.1517s0029, Cagra.2104s0032
